Pathway: Sulfur metabolism - Poeciliopsis prolifica (blackstripe livebearer)
KEGG pathway pprl00920
Organism: Poeciliopsis prolifica (blackstripe livebearer) (Eukaryotes > Animals > Fishes > other Teleostei)
Genes are placed on KEGG's reference pathway by orthology. The organism may not use every step.
Class: Metabolism > Energy metabolism

Sulfur is an essential element for life and the metabolism of organic sulfur compounds plays an important role in the global sulfur cycle. Sulfur occurs in various oxidation states ranging from +6 in sulfate to -2 in sulfide (H2S). Sulfate reduction can occur in both an energy consuming assimilatory pathway and an energy producing dissimilatory pathway. The assimilatory pathway, which is found in a wide range of organisms, produces reduced sulfur compounds for the biosynthesis of S-containing amino acids and does not lead to direct excretion of sulfide. In the dissimilatory pathway, which is restricted to obligatory anaerobic bacterial and archaeal lineages, sulfate (or sulfur) is the terminal electron acceptor of the respiratory chain producing large quantities of inorganic sulfide. Both pathways start from the activation of sulfate by reaction with ATP to form adenylyl sulfate (APS). In the assimilatory pathway APS is converted to 3'-phosphoadenylyl sulfate (PAPS) and then reduced to sulfite, and sulfite is further reduced to sulfide by the assimilatory sulfite reductase. In the dissimilatory pathway APS is directly reduced to sulfite, and sulfite is further reduced to sulfide by the dissimilatory sulfite reductase. The capacity for oxidation of sulfur is quite widespread among bacteria and archaea, comprising phototrophs and chemolithoautotrophs. The SOX (sulfur-oxidation) system is a well-known sulfur oxidation pathway and is found in both photosynthetic and non-photosynthetic sulfur-oxidizing bacteria. Green sulfur bacteria and purple sulfur bacteria carry out anoxygenic photosynthesis with reduced sulfur compounds such as sulfide and elemental sulfur, as well as thiosulfate (in some species with the SOX system), as the electron donor for photoautotrophic growth. In some chemolithoautotrophic sulfur oxidizers (such as Thiobacillus denitrificans), it has been suggested that dissimilatory sulfur reduction enzymes operate in the reverse direction, forming a sulfur oxidation pathway from sulfite to APS and then to sulfate.

## Reactions
  Sulfate <=> Adenylyl sulfate. ATP + Sulfate <=> Diphosphate + Adenylyl sulfate (R00529, EC 2.7.7.4). Catalysed by 3'-phosphoadenosine 5'-phosphosulfate synthase: papss1 (129351124), 129359909.
  Adenylyl sulfate => 3'-Phosphoadenylyl sulfate. ATP + Adenylyl sulfate <=> ADP + 3'-Phosphoadenylyl sulfate (R00509, EC 2.7.1.25). Catalysed by 3'-phosphoadenosine 5'-phosphosulfate synthase: papss1, 129359909.
  3'-Phosphoadenylyl sulfate => Adenylyl sulfate. 3'-Phosphoadenylyl sulfate + H2O <=> Adenylyl sulfate + Orthophosphate (R00508, EC 3.1.3.7). Catalysed by 3'(2'), 5'-bisphosphate nucleotidase: bpnt1 (129375220); Golgi-resident PAP phosphatase: bpnt2 (129362190).
  Sulfite => Sulfate. Sulfite + Oxygen + H2O <=> Sulfate + Hydrogen peroxide (R00533, EC 1.8.3.1). Catalysed by sulfite oxidase: suox (129356685).
  Hydrogen sulfide => S-Sulfanylglutathione. Hydrogen sulfide + Glutathione + Quinone <=> S-Sulfanylglutathione + Hydroquinone (R11929, EC 1.8.5.8). Catalysed by eukaryotic sulfide quinone oxidoreductase: sqor (129366864).
  S-Sulfanylglutathione => Sulfite. S-Sulfanylglutathione + Oxygen + H2O <=> Glutathione + Sulfite (R08678, EC 1.13.11.18). Catalysed by sulfur dioxygenase: 129370827, ethe1 (129370831).
  Methanethiol => Hydrogen sulfide. Methanethiol + Oxygen + H2O <=> Hydrogen sulfide + Formaldehyde + Hydrogen peroxide (R01851, EC 1.8.3.4). Catalysed by methanethiol oxidase: 129355857, 129380012.
  Thiosulfate => Sulfite. Thiosulfate + Cyanide ion <=> Sulfite + Thiocyanate (R01931, EC 2.8.1.1). Catalysed by thiosulfate/3-mercaptopyruvate sulfurtransferase: 129363089, 129363608, 129366824.
